Inositol phosphate metabolism - Citrobacter braakii
KEGG pathway cbra00562
Organism: Citrobacter braakii (Prokaryotes > Bacteria > Enterobacteria > Citrobacter)
Genes are placed on KEGG's reference pathway by orthology. The organism may not use every step.
Class: Metabolism > Carbohydrate metabolism

Reactions:
* 1D-myo-Inositol 3-phosphate => myo-Inositol. 1D-myo-Inositol 3-phosphate + H2O <=> myo-Inositol + Orthophosphate (R01187, EC 3.1.3.25). Catalysed by myo-inositol-1(or 4)-monophosphatase: A6J81_23690.
* Inositol 1-phosphate => myo-Inositol. Inositol 1-phosphate + H2O <=> myo-Inositol + Orthophosphate (R01185, EC 3.1.3.25). Catalysed by myo-inositol-1(or 4)-monophosphatase: A6J81_23690.
* myo-Inositol <=> 2,4,6/3,5-Pentahydroxycyclohexanone. myo-Inositol + NAD+ <=> 2,4,6/3,5-Pentahydroxycyclohexanone + NADH + H+ (R01183, EC 1.1.1.18). Catalysed by myo-inositol 2-dehydrogenase / D-chiro-inositol 1-dehydrogenase: iolG (A6J81_23175).
* 2,4,6/3,5-Pentahydroxycyclohexanone <=> 3D-3,5/4-Trihydroxycyclohexane-1,2-dione. 2,4,6/3,5-Pentahydroxycyclohexanone <=> 3D-3,5/4-Trihydroxycyclohexane-1,2-dione + H2O (R02782, EC 4.2.1.44). Catalysed by inosose dehydratase: iolE (A6J81_23205).
* 3D-3,5/4-Trihydroxycyclohexane-1,2-dione => 5-Deoxy-D-glucuronate. 3D-3,5/4-Trihydroxycyclohexane-1,2-dione + H2O <=> 5-Deoxy-D-glucuronate (R08603, EC 3.7.1.22). Catalysed by 3D-(3,5/4)-trihydroxycyclohexane-1,2-dione acylhydrolase (decyclizing): iolD (A6J81_23170).
* 5-Deoxy-D-glucuronate <=> 2-Deoxy-5-keto-D-gluconic acid (R08503, EC 5.3.1.30). Catalysed by 5-deoxy-glucuronate isomerase: iolB (A6J81_23210).
* 2-Deoxy-5-keto-D-gluconic acid => 2-Deoxy-5-keto-D-gluconic acid 6-phosphate. 2-Deoxy-5-keto-D-gluconic acid + ATP <=> 2-Deoxy-5-keto-D-gluconic acid 6-phosphate + ADP (R05661, EC 2.7.1.92). Catalysed by 5-dehydro-2-deoxygluconokinase: iolC (A6J81_23200).
* 3-Oxopropanoate => Acetyl-CoA. 3-Oxopropanoate + CoA + NAD+ <=> Acetyl-CoA + CO2 + NADH + H+ (R00705, EC 1.2.1.18, 1.2.1.27). Catalysed by malonate-semialdehyde dehydrogenase (acetylating) / methylmalonate-semialdehyde dehydrogenase: mmsA (A6J81_23165).
* 3-Oxopropanoate => Acetyl-CoA. 3-Oxopropanoate + CoA + NADP+ <=> Acetyl-CoA + CO2 + NADPH + H+ (R00706, EC 1.2.1.18). Catalysed by malonate-semialdehyde dehydrogenase (acetylating) / methylmalonate-semialdehyde dehydrogenase: mmsA.
* Glycerone phosphate => D-Glyceraldehyde 3-phosphate. D-Glyceraldehyde 3-phosphate <=> Glycerone phosphate (R01015, EC 5.3.1.1). Catalysed by triosephosphate isomerase (TIM): A6J81_16125.
* myo-Inositol 4-phosphate => myo-Inositol. myo-Inositol 4-phosphate + H2O <=> myo-Inositol + Orthophosphate (R01186, EC 3.1.3.25). Catalysed by myo-inositol-1(or 4)-monophosphatase: A6J81_23690.
* 1D-chiro-Inositol <=> 1-Keto-D-chiro-inositol. 1D-chiro-Inositol + NAD+ <=> 1-Keto-D-chiro-inositol + NADH + H+ (R09951, EC 1.1.1.369). Catalysed by myo-inositol 2-dehydrogenase / D-chiro-inositol 1-dehydrogenase: iolG.
